Peptidoglycan biosynthesis - Halomonas sp. R57-5
KEGG pathway ham00550
Organism: Halomonas sp. R57-5 (Prokaryotes > Bacteria > other Gammaproteobacteria > Halomonas)
The steps and any description are KEGG's general ones. This genome's genes are matched to them by orthology.
Class: Metabolism > Glycan biosynthesis and metabolism

Peptidoglycan is a macromolecule made of long aminosugar strands cross-linked by short peptides. It forms the cell wall in bacteria surrounding the cytoplasmic membrane. The glycan strands are typically comprised of repeating N-acetylglucosamine (GlcNAc) and N-acetylmuramic acid (MurNAc) disaccharides. Each MurNAc is linked to a peptide of three to five amino acid residues. Disaccharide subunits are first assembled on the cytoplasmic side of the bacterial membrane on a polyisoprenoid anchor (lipid I and II). Polymerization of disaccharide subunits by transglycosylases and cross-linking of glycan strands by transpeptidases occur on the other side of the membrane. Bacterial cell wall biosynthesis inhibitors form a major class of antibiotics.

## Reactions
* UDP-N-acetyl-alpha-D-glucosamine => UDP-N-acetyl-3-(1-carboxyvinyl)-D-glucosamine. Phosphoenolpyruvate + UDP-N-acetyl-alpha-D-glucosamine <=> UDP-N-acetyl-3-(1-carboxyvinyl)-D-glucosamine + Orthophosphate (R00660, EC 2.5.1.7). Catalysed by UDP-N-acetylglucosamine 1-carboxyvinyltransferase: HALO2952.
* UDP-N-acetyl-3-(1-carboxyvinyl)-D-glucosamine => UDP-N-acetylmuramate. UDP-N-acetylmuramate + NAD+ <=> UDP-N-acetyl-3-(1-carboxyvinyl)-D-glucosamine + NADH + H+ (R03191, EC 1.3.1.98). Catalysed by UDP-N-acetylmuramate dehydrogenase: HALO2903.
* UDP-N-acetylmuramate => UDP-N-acetylmuramoyl-L-alanine. ATP + UDP-N-acetylmuramate + L-Alanine <=> ADP + Orthophosphate + UDP-N-acetylmuramoyl-L-alanine (R03193, EC 6.3.2.8). Catalysed by UDP-N-acetylmuramate--alanine ligase: HALO2924.
* UDP-N-acetylmuramoyl-L-alanine => UDP-N-acetylmuramoyl-L-alanyl-D-glutamate. ATP + UDP-N-acetylmuramoyl-L-alanine + D-Glutamate <=> ADP + Orthophosphate + UDP-N-acetylmuramoyl-L-alanyl-D-glutamate (R02783, EC 6.3.2.9). Catalysed by UDP-N-acetylmuramoylalanine--D-glutamate ligase: HALO2927.
* UDP-N-acetylmuramoyl-L-alanyl-gamma-D-glutamyl-L-lysine + D-Alanyl-D-alanine => UDPMurNAc(oyl-L-Ala-D-gamma-Glu-L-Lys-D-Ala-D-Ala). ATP + UDP-N-acetylmuramoyl-L-alanyl-gamma-D-glutamyl-L-lysine + D-Alanyl-D-alanine <=> ADP + Orthophosphate + UDPMurNAc(oyl-L-Ala-D-gamma-Glu-L-Lys-D-Ala-D-Ala) (R04573, EC 6.3.2.10). Catalysed by UDP-N-acetylmuramoyl-tripeptide--D-alanyl-D-alanine ligase: HALO2929.
* UDPMurNAc(oyl-L-Ala-D-gamma-Glu-L-Lys-D-Ala-D-Ala) + di-trans,poly-cis-Undecaprenyl phosphate => MurAc(oyl-L-Ala-D-gamma-Glu-L-Lys-D-Ala-D-Ala)-diphospho-undecaprenol. UDPMurNAc(oyl-L-Ala-D-gamma-Glu-L-Lys-D-Ala-D-Ala) + di-trans,poly-cis-Undecaprenyl phosphate <=> UMP + MurAc(oyl-L-Ala-D-gamma-Glu-L-Lys-D-Ala-D-Ala)-diphospho-undecaprenol (R05629, EC 2.7.8.13). Catalysed by phospho-N-acetylmuramoyl-pentapeptide-transferase: HALO2928.
* MurAc(oyl-L-Ala-D-gamma-Glu-L-Lys-D-Ala-D-Ala)-diphospho-undecaprenol => Undecaprenyl-diphospho-N-acetylmuramoyl-(N-acetylglucosamine)-L-alanyl-gamma-D-glutamyl-L-lysyl-D-alanyl-D-alanine. MurAc(oyl-L-Ala-D-gamma-Glu-L-Lys-D-Ala-D-Ala)-diphospho-undecaprenol + UDP-N-acetyl-alpha-D-glucosamine <=> Undecaprenyl-diphospho-N-acetylmuramoyl-(N-acetylglucosamine)-L-alanyl-gamma-D-glutamyl-L-lysyl-D-alanyl-D-alanine + UDP (R05662, EC 2.4.1.227). Catalysed by UDP-N-acetylglucosamine--N-acetylmuramyl-(pentapeptide) pyrophosphoryl-undecaprenol N-acetylglucosamine transferase: HALO2925.
* UDP-N-acetylmuramoyl-L-alanyl-D-glutamate => UDP-N-acetylmuramoyl-L-alanyl-gamma-D-glutamyl-meso-2,6-diaminopimelate. ATP + UDP-N-acetylmuramoyl-L-alanyl-D-glutamate + meso-2,6-Diaminoheptanedioate <=> ADP + Orthophosphate + UDP-N-acetylmuramoyl-L-alanyl-gamma-D-glutamyl-meso-2,6-diaminopimelate (R02788, EC 6.3.2.13). Catalysed by UDP-N-acetylmuramoyl-L-alanyl-D-glutamate--2,6-diaminopimelate ligase: HALO2930.
* UDP-N-acetylmuramoyl-L-alanyl-gamma-D-glutamyl-meso-2,6-diaminopimelate + D-Alanyl-D-alanine => UDP-N-acetylmuramoyl-L-alanyl-D-glutamyl-6-carboxy-L-lysyl-D-alanyl-D-alanine. ATP + UDP-N-acetylmuramoyl-L-alanyl-gamma-D-glutamyl-meso-2,6-diaminopimelate + D-Alanyl-D-alanine <=> ADP + Orthophosphate + UDP-N-acetylmuramoyl-L-alanyl-D-glutamyl-6-carboxy-L-lysyl-D-alanyl-D-alanine (R04617, EC 6.3.2.10). Catalysed by UDP-N-acetylmuramoyl-tripeptide--D-alanyl-D-alanine ligase: HALO2929.
* UDP-N-acetylmuramoyl-L-alanyl-D-glutamyl-6-carboxy-L-lysyl-D-alanyl-D-alanine + di-trans,poly-cis-Undecaprenyl phosphate => Undecaprenyl-diphospho-N-acetylmuramoyl-L-alanyl-D-glutamyl-meso-2,6-diaminopimeloyl-D-alanyl-D-alanine. UDP-N-acetylmuramoyl-L-alanyl-D-glutamyl-6-carboxy-L-lysyl-D-alanyl-D-alanine + di-trans,poly-cis-Undecaprenyl phosphate <=> UMP + Undecaprenyl-diphospho-N-acetylmuramoyl-L-alanyl-D-glutamyl-meso-2,6-diaminopimeloyl-D-alanyl-D-alanine (R05630, EC 2.7.8.13). Catalysed by phospho-N-acetylmuramoyl-pentapeptide-transferase: HALO2928.
* Undecaprenyl-diphospho-N-acetylmuramoyl-L-alanyl-D-glutamyl-meso-2,6-diaminopimeloyl-D-alanyl-D-alanine => Undecaprenyl-diphospho-N-acetylmuramoyl-(N-acetylglucosamine)-L-alanyl-D-glutamyl-meso-2,6-diaminopimeloyl-D-alanyl-D-alanine. Undecaprenyl-diphospho-N-acetylmuramoyl-L-alanyl-D-glutamyl-meso-2,6-diaminopimeloyl-D-alanyl-D-alanine + UDP-N-acetyl-alpha-D-glucosamine <=> Undecaprenyl-diphospho-N-acetylmuramoyl-(N-acetylglucosamine)-L-alanyl-D-glutamyl-meso-2,6-diaminopimeloyl-D-alanyl-D-alanine + UDP (R05032, EC 2.4.1.227). Catalysed by UDP-N-acetylglucosamine--N-acetylmuramyl-(pentapeptide) pyrophosphoryl-undecaprenol N-acetylglucosamine transferase: HALO2925.
* UDP-N-acetyl-3-(1-carboxyvinyl)-D-glucosamine => UDP-N-acetylmuramate. UDP-N-acetylmuramate + NADP+ <=> UDP-N-acetyl-3-(1-carboxyvinyl)-D-glucosamine + NADPH + H+ (R03192, EC 1.3.1.98). Catalysed by UDP-N-acetylmuramate dehydrogenase: HALO2903.
* D-Alanine <=> D-Alanyl-D-alanine. ATP + 2 D-Alanine <=> ADP + Orthophosphate + D-Alanyl-D-alanine (R01150, EC 6.3.2.4). Catalysed by D-alanine-D-alanine ligase: HALO2923.
* trans,trans-Farnesyl diphosphate => di-trans,poly-cis-Undecaprenyl diphosphate. trans,trans-Farnesyl diphosphate + 8 Isopentenyl diphosphate <=> di-trans,poly-cis-Undecaprenyl diphosphate + 8 Diphosphate (R06447, EC 2.5.1.31). Catalysed by undecaprenyl diphosphate synthase: HALO4061.
* di-trans,poly-cis-Undecaprenyl diphosphate => di-trans,poly-cis-Undecaprenyl phosphate. di-trans,poly-cis-Undecaprenyl diphosphate + H2O <=> di-trans,poly-cis-Undecaprenyl phosphate + Orthophosphate (R05627, EC 3.6.1.27). Catalysed by undecaprenyl-diphosphatase: HALO1767, HALO4568; undecaprenyl-diphosphatase: HALO2805, HALO4315.

## Other genes on the map
* HALO1302: Monofunctional biosynthetic peptidoglycan transglycosylase [K03814; EC 2.4.99.28]
* HALO3852: Penicillin-binding protein 1A [K05366; EC 2.4.99.28, 3.4.16.4]
* HALO2132: Penicillin-binding protein 2 [K05515; EC 3.4.16.4]
* HALO2931: Peptidoglycan synthase FtsI [K03587; EC 3.4.16.4]
* HALO2136: D-alanyl-D-alanine carboxypeptidase DacC [K07258; EC 3.4.16.4]
* HALO1018: D-alanyl-D-alanine carboxypeptidase dacC [K07259; EC 3.4.16.4, 3.4.21.-]
